Coenzyme metabolism > tetrahydrofolate metabolism > tetrahydrofolate deformylase (PURU)
Oryza alta, MapMan bin assignment (PLAZA 5.0)

Identifier: 7.5.9
Parent bin: Coenzyme metabolism > tetrahydrofolate metabolism

Genes assigned to this bin (4):
GWHGAZTO000157 GWHGAZTO021652 GWHGAZTO058771 GWHGAZTO058772
